Organism: Oryza sativa ssp. indica
Source: MapMan bin assignment (PLAZA 5.0)

Genes assigned to this bin (2):
- OsR498G1119406700.01
- OsR498G1220920500.01

MapMan bin: Chromatin organisation > post-translational histone modification > histone lysine methylation > COMPASS histone trimethylation complex > component ASH2
Identifier: 12.3.3.1.1
Parent bin: Chromatin organisation > post-translational histone modification > histone lysine methylation > COMPASS histone trimethylation complex
